LPS core biosynthesis in Trinickia violacea

Class: Bacterial outer membrane biogenesis. Proteins placed by automatic annotation (unreviewed entries).

Member: lipid IVA 3-deoxy-D-manno-octulosonic acid transferase (EC 2.4.99.12). Genes: FAZ95_17135 (A0A4P8IQU6)
  lipid IVA (E. coli) + CMP-3-deoxy-beta-D-manno-octulosonate = alpha-Kdo-(2->6)-lipid IVA (E. coli) + CMP + H(+) [RHEA:28066]
